Organism: Drosophila grimshawi. Proteins placed by automatic annotation (unreviewed entries).

Member: N-acetylglucosaminylphosphatidylinositol deacetylase (EC 3.5.1.89). Genes: Dgri\GH23249 (Dgri_GH23249, B4JSZ2)
  a 6-(N-acetyl-alpha-D-glucosaminyl)-1-(1,2-diacyl-sn-glycero-3-phospho)-1D-myo-inositol + H2O = a 6-(alpha-D-glucosaminyl)-1-(1,2-diacyl-sn-glycero-3-phospho)-1D-myo-inositol + acetate [RHEA:11660]
Other members. Genes: Dgri\GH16941 (Dgri_GH16941, B4IY27), Dgri\GH15724 (Dgri_GH15724, B4IYM7), Dgri\GH14501 (Dgri_GH14501, B4IZK7), Dgri\GH21674 (Dgri_GH21674, B4J5T6), Dgri\GH21426 (Dgri_GH21426, B4J9D1), Dgri\GH10260 (Dgri_GH10260, B4JB17), Dgri\GH10958 (Dgri_GH10958, B4JBC2), Dgri\GH12598 (Dgri_GH12598, B4JK59), Dgri\GH24411 (Dgri_GH24411, B4JM20), Dgri\GH23082 (Dgri_GH23082, B4JSW2), Dgri\GH23154 (Dgri_GH23154, B4JVN4), Dgri\GH22950 (Dgri_GH22950, B4JW07), Dgri\GH14258 (Dgri_GH14258, B4JYA3)

Pathway: glycosylphosphatidylinositol-anchor biosynthesis (glycolipid biosynthesis) in Drosophila grimshawi.
